Organism: Shewanella loihica PV-4. Proteins placed by automatic annotation (unreviewed entries).

Member: UDP-N-acetylmuramate dehydrogenase (EC 1.3.1.98). Genes: murB (Shew_0141, A3Q965)
  UDP-N-acetyl-alpha-D-muramate + NADP(+) = UDP-N-acetyl-3-O-(1-carboxyvinyl)-alpha-D-glucosamine + NADPH + H(+) [RHEA:12248]
Member: UDP-N-acetylmuramoyl-L-alanine--D-glutamate ligase (EC 6.3.2.9). Genes: murD (Shew_3455, A3QIM3)
  UDP-N-acetyl-alpha-D-muramoyl-L-alanine + D-glutamate + ATP = UDP-N-acetyl-alpha-D-muramoyl-L-alanyl-D-glutamate + ADP + phosphate + H(+) [RHEA:16429]
Member: peptidoglycan glycosyltransferase (EC 2.4.99.28). Genes: Shew_0207 (A3Q9D1), mrdB (Shew_2936, A3QH54), Shew_3123 (A3QHP1), ftsW (Shew_3454, A3QIM2)
  [GlcNAc-(1->4)-Mur2Ac(oyl-L-Ala-gamma-D-Glu-L-Lys-D-Ala-D-Ala)](n)-di-trans,octa-cis-undecaprenyl diphosphate + beta-D-GlcNAc-(1->4)-Mur2Ac(oyl-L-Ala-gamma-D-Glu-L-Lys-D-Ala-D-Ala)-di-trans,octa-cis-undecaprenyl diphosphate = [GlcNAc-(1->4)-Mur2Ac(oyl-L-Ala-gamma-D-Glu-L-Lys-D-Ala-D-Ala)](n+1)-di-trans,octa-cis-undecaprenyl diphosphate + di-trans,octa-cis-undecaprenyl diphosphate + H(+) [RHEA:23708]
Member: UDP-N-acetylmuramoyl-tripeptide--D-alanyl-D-alanine ligase (EC 6.3.2.10). Genes: murF (Shew_3457, A3QIM5)
  D-alanyl-D-alanine + UDP-N-acetyl-alpha-D-muramoyl-L-alanyl-gamma-D-glutamyl-meso-2,6-diaminopimelate + ATP = UDP-N-acetyl-alpha-D-muramoyl-L-alanyl-gamma-D-glutamyl-meso-2,6-diaminopimeloyl-D-alanyl-D-alanine + ADP + phosphate + H(+) [RHEA:28374]
Other members. Genes: Shew_1006 (A3QBM9), murJ (Shew_1097, A3QBX0), Shew_1490 (A3QD09), Shew_1828 (A3QDZ6), mrdA (Shew_2935, A3QH53), Shew_2939 (A3QH57), murE (Shew_3458, A3QIM6), ftsI (Shew_3459, A3QIM7)

Pathway: peptidoglycan biosynthesis (cell wall biogenesis) in Shewanella loihica PV-4.
